# Tyrosine metabolism - Setaria italica (foxtail millet)
KEGG pathway sita00350
Organism: Setaria italica (foxtail millet) (Eukaryotes > Plants > Monocots > Grass family)
Genes are placed on KEGG's reference pathway by orthology. The organism may not use every step.
Class: Metabolism > Amino acid metabolism

[Tyrosine degradation, tyrosine => homogentisate (module M00044, complete in this genome)]
1) L-Tyrosine <=> 3-(4-Hydroxyphenyl)pyruvate. L-Tyrosine + 2-Oxoglutarate <=> 3-(4-Hydroxyphenyl)pyruvate + L-Glutamate (R00734, EC 2.6.1.1, 2.6.1.5, 2.6.1.9). Catalysed by aspartate aminotransferase, chloroplastic: 101754781; tyrosine aminotransferase: 101770190, 101771219, 101758101, 101782097, 101785339, 101755781, 101769783; histidinol-phosphate aminotransferase: 101765452; aspartate aminotransferase, cytoplasmic: 101771115; aspartate aminotransferase, mitochondrial: 101760319, 101784980; bifunctional aspartate aminotransferase and glutamate/aspartate-prephenate aminotransferase: 101768098.
2) 3-(4-Hydroxyphenyl)pyruvate => Homogentisate. 3-(4-Hydroxyphenyl)pyruvate + Oxygen <=> Homogentisate + CO2 (R02521, EC 1.13.11.27). Catalysed by 4-hydroxyphenylpyruvate dioxygenase: 101764497, 101756001.
3) Homogentisate => 4-Maleylacetoacetate. Homogentisate + Oxygen <=> 4-Maleylacetoacetate (R02519, EC 1.13.11.5). Catalysed by homogentisate 1,2-dioxygenase: 101760684.
4) 4-Maleylacetoacetate <=> 4-Fumarylacetoacetate (R03181, EC 5.2.1.2). Catalysed by maleylacetoacetate isomerase: 101769581, 101771704, 101786228, 105913534, 101782266.
5) 4-Fumarylacetoacetate => Acetoacetate + Fumarate. Acetoacetate + Fumarate <=> 4-Fumarylacetoacetate + H2O (R01364, EC 3.7.1.2). Catalysed by fumarylacetoacetase: 101777884.

[Further reactions]
  3,4-Dihydroxy-L-phenylalanine => Dopamine. 3,4-Dihydroxy-L-phenylalanine <=> Dopamine + CO2 (R02080, EC 4.1.1.28). Catalysed by aromatic-L-amino-acid/L-tryptophan decarboxylase: 101771186, 101762761, 101765061, 101764227, 101763102, 101780238, 101770354.
  L-Tyrosine => 3,4-Dihydroxy-L-phenylalanine. Oxygen + 2 L-Tyrosine <=> 2 3,4-Dihydroxy-L-phenylalanine (R00031, EC 1.10.3.1). Catalysed by polyphenol oxidase: 101756663, 101772954, 101786101.
  3,4-Dihydroxy-L-phenylalanine => Dopaquinone. Oxygen + 2 3,4-Dihydroxy-L-phenylalanine <=> 2 Dopaquinone + 2 H2O (R00045, EC 1.10.3.1). Catalysed by polyphenol oxidase: 101756663, 101772954, 101786101.
  L-Tyrosine => Tyramine. L-Tyrosine <=> Tyramine + CO2 (R00736, EC 4.1.1.28). Catalysed by aromatic-L-amino-acid/L-tryptophan decarboxylase: 101771186, 101762761, 101765061, 101764227, 101763102, 101780238, 101770354.
  Tyramine => 4-Hydroxyphenylacetaldehyde. Tyramine + H2O + Oxygen <=> 4-Hydroxyphenylacetaldehyde + Ammonia + Hydrogen peroxide (R02382, EC 1.4.3.21). Catalysed by primary-amine oxidase: 101782360, 101757997, 101784250, 101765584.
  3-Fumarylpyruvate => Pyruvate + Fumarate. 3-Fumarylpyruvate + H2O <=> Fumarate + Pyruvate (R01085, EC 3.7.1.5). Catalysed by acylpyruvate hydrolase: 101764301.
  L-Tyrosine => Dopaquinone. 3,4-Dihydroxy-L-phenylalanine + L-Tyrosine + Oxygen <=> Dopaquinone + 3,4-Dihydroxy-L-phenylalanine + H2O (R02078, EC 1.10.3.1). Catalysed by polyphenol oxidase: 101756663, 101772954, 101786101.
  3-(4-Hydroxyphenyl)pyruvate <=> 2-Hydroxy-3-(4-hydroxyphenyl)propenoate (R03342, EC 5.3.2.1). Catalysed by phenylpyruvate tautomerase: 101764466, 101765900, 101774678.
  Dopamine => 3,4-Dihydroxyphenylacetaldehyde. Dopamine + H2O + Oxygen <=> 3,4-Dihydroxyphenylacetaldehyde + Ammonia + Hydrogen peroxide (R04300, EC 1.4.3.21). Catalysed by primary-amine oxidase: 101782360, 101757997, 101784250, 101765584.
  3,4-Dihydroxyphenylethyleneglycol <=> 3,4-Dihydroxymandelaldehyde. 3,4-Dihydroxyphenylethyleneglycol + NAD+ <=> 3,4-Dihydroxymandelaldehyde + NADH + H+ (R04880, EC 1.1.1.1). Catalysed by alcohol dehydrogenase: 101756882, 101757561, 101773001; S-(hydroxymethyl)glutathione dehydrogenase / alcohol dehydrogenase: 101766550, 101781423, 101781826, 101783518, 101783918, 101784324; alcohol dehydrogenase class-P: 101767284, 101766872.

[Modules complete in this genome]
  Tyrosine degradation, tyrosine => homogentisate (M00044)
